Organism: Lonepinella koalarum. Proteins placed by automatic annotation (unreviewed entries).

Sub-pathway: phosphatidylethanolamine from CDP-diacylglycerol
Step 2 of 2: phosphatidylserine decarboxylase (EC 4.1.1.65). Genes: psd (EV692_1468, A0A4R1KZT9)
  a 1,2-diacyl-sn-glycero-3-phospho-L-serine + H(+) = a 1,2-diacyl-sn-glycero-3-phosphoethanolamine + CO2 [RHEA:20828]

Pathway: phosphatidylethanolamine biosynthesis (phospholipid metabolism) in Lonepinella koalarum.
